# Ureaplasma urealyticum 315

Carbohydrate-active enzymes of this genome, by CAZy family (locus or protein name [GenBank protein]).
Taxonomy ID: 2130
Lineage: cellular organisms; Bacteria; Bacillati; Mycoplasmatota; Mycoplasmoidales; Mycoplasmoidaceae; Ureaplasma
GlycosylTransferases (GT) in 1 proteins

GT2
  EPH05_02840 [QDI63889.1]